AGORA2 Klebsiella oxytoca JKo3: Propanoate metabolism
Organism: Klebsiella oxytoca JKo3
7 reactions and 15 genes.
Reactions are grouped by the subsystem they have in other AGORA2 strains.

1. S Propane 1 2 diol dehydratase, EC 4.2.1.28
   (S)-propane-1,2-diol -> Water + Propanal  (cytoplasm)
   Genes: Klebsiella_oxytoca_JKo3__.RAST.CDS.4740 or Klebsiella_oxytoca_JKo3__.RAST.CDS.4742 or Klebsiella_oxytoca_JKo3__.RAST.CDS.4741
   MetaNetX MNXR7633

2. Acetoacetyl Coenzyme A:Acetate Coa-Transferase, EC 6.2.1.16
   Acetoacetate + ATP + Coenzyme A -> Acetoacetyl-CoA + AMP + Diphosphate  (cytoplasm)
   Genes: unknown gene and (Klebsiella_oxytoca_JKo3__.RAST.CDS.4851 or Klebsiella_oxytoca_JKo3__.RAST.CDS.3546)
   Rhea 16120; KEGG R01357; MetaNetX MNXR95136

3. Methylmalonyl-CoA mutase, EC 5.4.99.2
   Succinyl-CoA <-> (R)-methylmalonyl-CoA(5-)  (cytoplasm)
   Genes: Klebsiella_oxytoca_JKo3__.RAST.CDS.4924
   MetaNetX MNXR3604

4. 2-Oxobutanoate formate lyase, EC 2.3.1.54
   2-Oxobutanoate + Coenzyme A -> Formate + Propanoyl-CoA  (cytoplasm)
   Genes: Klebsiella_oxytoca_JKo3__.RAST.CDS.620 or Klebsiella_oxytoca_JKo3__.RAST.CDS.1789 or Klebsiella_oxytoca_JKo3__.RAST.CDS.2090 or Klebsiella_oxytoca_JKo3__.RAST.CDS.1919 or Klebsiella_oxytoca_JKo3__.RAST.CDS.4442
   MetaNetX MNXR3938

5. Phosphate acetyltransferase, EC 2.3.1.8
   hydrogenphosphate + Propanoyl-CoA -> Coenzyme A + Propanoyl phosphate  (cytoplasm)
   Genes: Klebsiella_oxytoca_JKo3__.RAST.CDS.4219
   MetaNetX MNXR4501

6. Propionate kinase, EC 2.7.2.1
   ADP + Propanoyl phosphate <-> ATP + Propionate  (cytoplasm)
   Genes: Klebsiella_oxytoca_JKo3__.RAST.CDS.4218 or Klebsiella_oxytoca_JKo3__.RAST.CDS.4757
   MetaNetX MNXR4375

7. Acetate Coenzyme A Ligase (ADP-Forming), EC 6.2.1.13
   ATP + Coenzyme A + Propionate -> ADP + hydrogenphosphate + Propanoyl-CoA  (cytoplasm)
   Genes: Klebsiella_oxytoca_JKo3__.RAST.CDS.328 and unknown gene
   MetaNetX MNXR95221

Genes: Klebsiella_oxytoca_JKo3__.RAST.CDS.4740, Klebsiella_oxytoca_JKo3__.RAST.CDS.4742, Klebsiella_oxytoca_JKo3__.RAST.CDS.4741, Klebsiella_oxytoca_JKo3__.RAST.CDS.4851, Klebsiella_oxytoca_JKo3__.RAST.CDS.3546, Klebsiella_oxytoca_JKo3__.RAST.CDS.328, Klebsiella_oxytoca_JKo3__.RAST.CDS.4924, Klebsiella_oxytoca_JKo3__.RAST.CDS.620, Klebsiella_oxytoca_JKo3__.RAST.CDS.1789, Klebsiella_oxytoca_JKo3__.RAST.CDS.2090, Klebsiella_oxytoca_JKo3__.RAST.CDS.1919, Klebsiella_oxytoca_JKo3__.RAST.CDS.4442, Klebsiella_oxytoca_JKo3__.RAST.CDS.4218, Klebsiella_oxytoca_JKo3__.RAST.CDS.4757, Klebsiella_oxytoca_JKo3__.RAST.CDS.4219